Organism: Lacimicrobium alkaliphilum. Proteins placed by automatic annotation (unreviewed entries).

Sub-pathway: thiamine phosphate from 4-amino-2-methyl-5-diphosphomethylpyrimidine and 4-methyl-5-(2-phosphoethyl)-thiazole
Step 1 of 1: thiamine phosphate synthase (EC 2.5.1.3). Genes: thiE (AT746_14820, A0A0U2PIU5)
  2-(2-carboxy-4-methylthiazol-5-yl)ethyl phosphate + 4-amino-2-methyl-5-(diphosphooxymethyl)pyrimidine + 2 H(+) = thiamine phosphate + CO2 + diphosphate [RHEA:47848]
  4-methyl-5-(2-phosphooxyethyl)-thiazole + 4-amino-2-methyl-5-(diphosphooxymethyl)pyrimidine + H(+) = thiamine phosphate + diphosphate [RHEA:22328]
  2-[(2R,5Z)-2-carboxy-4-methylthiazol-5(2H)-ylidene]ethyl phosphate + 4-amino-2-methyl-5-(diphosphooxymethyl)pyrimidine + 2 H(+) = thiamine phosphate + CO2 + diphosphate [RHEA:47844]

Sub-pathway: thiamine diphosphate from thiamine phosphate
Step 1 of 1: thiamine-phosphate kinase (EC 2.7.4.16). Genes: thiL (AT746_13725, A0A0U2RPC1)
  thiamine phosphate + ATP = thiamine diphosphate + ADP [RHEA:15913]

Not placed at a step:
Member: tRNA uracil 4-sulfurtransferase (EC 2.8.1.4). Genes: thiI (AT746_16175, A0A0U3AZV6)
  [ThiI sulfur-carrier protein]-S-sulfanyl-L-cysteine + a uridine in tRNA + 2 reduced [2Fe-2S]-[ferredoxin] + ATP + H(+) = [ThiI sulfur-carrier protein]-L-cysteine + a 4-thiouridine in tRNA + 2 oxidized [2Fe-2S]-[ferredoxin] + AMP + diphosphate [RHEA:24176]
  [ThiS sulfur-carrier protein]-C-terminal Gly-Gly-AMP + S-sulfanyl-L-cysteinyl-[cysteine desulfurase] + AH2 = [ThiS sulfur-carrier protein]-C-terminal-Gly-aminoethanethioate + L-cysteinyl-[cysteine desulfurase] + A + AMP + 2 H(+) [RHEA:43340]
Member: phosphomethylpyrimidine synthase (EC 4.1.99.17). Genes: thiC (AT746_14815, A0A0U2ZM71)
  5-amino-1-(5-phospho-beta-D-ribosyl)imidazole + S-adenosyl-L-methionine = 4-amino-2-methyl-5-(phosphooxymethyl)pyrimidine + CO + 5'-deoxyadenosine + formate + L-methionine + 3 H(+) [RHEA:24840]
Member: thiazole synthase (EC 2.8.1.10). Genes: thiG (AT746_14835, A0A0U3B2W4)
  [ThiS sulfur-carrier protein]-C-terminal-Gly-aminoethanethioate + 2-iminoacetate + 1-deoxy-D-xylulose 5-phosphate = [ThiS sulfur-carrier protein]-C-terminal Gly-Gly + 2-[(2R,5Z)-2-carboxy-4-methylthiazol-5(2H)-ylidene]ethyl phosphate + 2 H2O + H(+) [RHEA:26297]

Pathway: thiamine diphosphate biosynthesis (cofactor biosynthesis) in Lacimicrobium alkaliphilum.
